One subsystem of EMBL GEMs Xanthomonas translucens pv undulosa Xtu 4699, a genome-scale metabolic model of Xanthomonas translucens pv undulosa Xtu 4699: 18 reactions and 17 genes.
The model file names no subsystems; reactions are grouped by the subsystem or pathway that their identifiers have in BiGG, VMH, KEGG or MetaCyc, so a group may be only a fragment of its pathway.

reaction | equation | compartment | EC | gene rule | PMID
Homoserine O trans acetylase | Acetyl-CoA + L-Homoserine <=> CoA + O Acetyl L homoserine | cytosol | 2.3.1.31 | WP_003466423.1 or WP_003466431.1 or WP_003472882.1 or WP_003473450.1 | -
O acetylhomoserine  thiol  lyase | Hydrogen sulfide + O Acetyl L homoserine => Acetate + H+ + L-Homocysteine | cytosol | 2.5.1.49 | WP_003466423.1 or WP_047325177.1 | -
Adenosylhomocysteinase | S-Adenosyl-L-homocysteine + H2O <=> Adenosine + L-Homocysteine | cytosol | 3.3.1.1 | WP_047325284.1 | -
Cystathionine beta synthase | L-Homocysteine + L-Serine => L-Cystathionine + H2O | cytosol | 4.2.1.22 | WP_047325686.1 | -
Cystathionine g lyase | L-Cystathionine + H2O => 2-Oxobutanoate + L-Cysteine + Ammonium | cytosol | 4.4.1.1 | WP_003466753.1 | -
O-succinylhomoserine lyase (L-cysteine) | L-Cysteine + O-Succinyl-L-homoserine => L-Cystathionine + H+ + Succinate | cytosol | 2.5.1.48 | WP_003466423.1 or WP_003472881.1 | -
Cystathionine b-lyase | L-Cystathionine + H2O => L-Homocysteine + Ammonium + Pyruvate | cytosol | 4.4.1.8 | WP_003466423.1 | -
Homocysteine S-methyltransferase | S-Adenosyl-L-methionine + L-Homocysteine => S-Adenosyl-L-homocysteine + H+ + L-Methionine | cytosol | 2.1.1.10 | WP_047324715.1 | -
Methionine adenosyltransferase | ATP + H2O + L-Methionine => S-Adenosyl-L-methionine + Phosphate + Diphosphate | cytosol | 2.5.1.6 | WP_003465472.1 | -
Methionine oxidation (spontaneous) | Hydrogen peroxide + L-Methionine => H2O + L-Methionine Sulfoxide | cytosol | - | none (spontaneous) | -
L-methionine-S-oxide reductase | L-Methionine Sulfoxide + Reduced thioredoxin => H2O + L-Methionine + Oxidized thioredoxin | cytosol | 1.8.4.14 | (WP_003465432.1 and WP_003472680.1) or (WP_003472680.1 and WP_047324717.1) | -
Methionine oxidation 2 (spontaneous) | Hydrogen peroxide + L-Methionine => H2O + L-methionine-R-sulfoxide | cytosol | - | none (spontaneous) | -
L-methionine-R-sulfoxide reductase | L-methionine-R-sulfoxide + Reduced thioredoxin => H2O + L-Methionine + Oxidized thioredoxin | cytosol | 1.8.4.14 | (WP_003465432.1 and WP_003465665.1) or (WP_003465665.1 and WP_047324717.1) | -
Homocysteine Methyltransferase | L-Homocysteine + S-Methyl-L-methionine => H+ + 2 L-Methionine | cytosol | 2.1.1.10 | WP_047324715.1 | -
Methionine synthase | 5-Methyltetrahydrofolate + L-Homocysteine => H+ + L-Methionine + 5,6,7,8-Tetrahydrofolate | cytosol | 2.1.1.13 | WP_003469274.1 or WP_047324851.1 | -
METS | 5-Methyltetrahydrofolate + L-Homocysteine => L-Methionine + 5,6,7,8-Tetrahydrofolate | cytosol | 2.1.1.13 | WP_003469274.1 or WP_047324851.1 | -
Homoserine O-succinyltransferase | L-Homoserine + Succinyl-CoA => CoA + O-Succinyl-L-homoserine | cytosol | 2.3.1.46 | WP_003466431.1 | -
O-succinylhomoserine lyase (H2S) | Hydrogen sulfide + O-Succinyl-L-homoserine => H+ + L-Homocysteine + Succinate | cytosol | 2.5.1.48 | WP_003466423.1 | -

Genes: WP_047325284.1, WP_003466423.1, WP_047325177.1, WP_003466753.1, WP_047325686.1, WP_047324715.1, WP_003466431.1, WP_003472882.1, WP_003473450.1, WP_003465472.1, WP_003469274.1, WP_047324851.1, WP_003465432.1, WP_003472680.1, WP_047324717.1, WP_003465665.1, WP_003472881.1

Subsystem: Methionine Metabolism